# Folate biosynthesis - Alteromonas algae
KEGG pathway aale00790
Organism: Alteromonas algae (Prokaryotes > Bacteria > other Gammaproteobacteria > Alteromonas)
Projected from a reference pathway through KEGG orthologs, so not all of it need apply to this organism.
Only part of this genome's gene assignments is listed here.
Class: Metabolism > Metabolism of cofactors and vitamins

[Tetrahydrofolate biosynthesis, GTP => THF (module M00126, partly present)]
Step 1: GTP => Formamidopyrimidine nucleoside triphosphate. GTP + H2O <=> Formamidopyrimidine nucleoside triphosphate (R00428, EC 3.5.4.16). Catalysed by GTP cyclohydrolase IA: folE (ACOJRU_16020).
Step 2: Formamidopyrimidine nucleoside triphosphate => 2,5-Diaminopyrimidine nucleoside triphosphate. Formamidopyrimidine nucleoside triphosphate + H2O <=> 2,5-Diaminopyrimidine nucleoside triphosphate + Formate (R05046, EC 3.5.4.16). Catalysed by GTP cyclohydrolase IA: folE.
Step 3: 2,5-Diaminopyrimidine nucleoside triphosphate <=> 2,5-Diamino-6-(5'-triphosphoryl-3',4'-trihydroxy-2'-oxopentyl)-amino-4-oxopyrimidine (R05048, EC 3.5.4.16). Catalysed by GTP cyclohydrolase IA: folE.
Step 4: 2,5-Diamino-6-(5'-triphosphoryl-3',4'-trihydroxy-2'-oxopentyl)-amino-4-oxopyrimidine => 7,8-Dihydroneopterin 3'-triphosphate. 7,8-Dihydroneopterin 3'-triphosphate + H2O <=> 2,5-Diamino-6-(5'-triphosphoryl-3',4'-trihydroxy-2'-oxopentyl)-amino-4-oxopyrimidine (R04639, EC 3.5.4.16). Catalysed by GTP cyclohydrolase IA: folE.
Step 5: 7,8-Dihydroneopterin 3'-triphosphate => Dihydroneopterin phosphate. Reaction R04638.
Step 6: Dihydroneopterin phosphate => 7,8-Dihydroneopterin. Reaction R04621.
  Alternative to steps 5-6: 7,8-Dihydroneopterin 3'-triphosphate => 7,8-Dihydroneopterin. 7,8-Dihydroneopterin 3'-triphosphate + 3 H2O <=> 7,8-Dihydroneopterin + 3 Orthophosphate (R04620, EC 3.1.3.1). Catalysed by alkaline phosphatase D: ACOJRU_17425.
Step 7: 7,8-Dihydroneopterin => 6-(Hydroxymethyl)-7,8-dihydropterin. 7,8-Dihydroneopterin <=> Glycolaldehyde + 6-(Hydroxymethyl)-7,8-dihydropterin (R03504, EC 4.1.2.25). Catalysed by 7,8-dihydroneopterin aldolase/epimerase/oxygenase: folB (ACOJRU_03055).
Step 8: 6-(Hydroxymethyl)-7,8-dihydropterin => 6-Hydroxymethyl-7,8-dihydropterin diphosphate. ATP + 6-(Hydroxymethyl)-7,8-dihydropterin <=> AMP + 6-Hydroxymethyl-7,8-dihydropterin diphosphate (R03503, EC 2.7.6.3). Catalysed by 2-amino-4-hydroxy-6-hydroxymethyldihydropteridine diphosphokinase: folK (ACOJRU_03060), folK (ACOJRU_15775).
Step 9: From the product of step 7: 6-(Hydroxymethyl)-7,8-dihydropterin => Dihydropteroate. 6-(Hydroxymethyl)-7,8-dihydropterin + 4-Aminobenzoate <=> Dihydropteroate + H2O (R03066, EC 2.5.1.15). Catalysed by dihydropteroate synthase: folP (ACOJRU_09810).
Step 10: From the product of step 8: 6-Hydroxymethyl-7,8-dihydropterin diphosphate => Dihydropteroate. 6-Hydroxymethyl-7,8-dihydropterin diphosphate + 4-Aminobenzoate <=> Diphosphate + Dihydropteroate (R03067, EC 2.5.1.15). Catalysed by dihydropteroate synthase: folP.
Step 11: Dihydropteroate => Dihydrofolate. Reaction R02237.
Step 12: Dihydrofolate <=> Tetrahydrofolate. Tetrahydrofolate + NAD+ <=> Dihydrofolate + NADH + H+ (R00936, EC 1.5.1.3). Catalysed by dihydrofolate reductase: folA (ACOJRU_02635); dihydromonapterin reductase / dihydrofolate reductase: folM (ACOJRU_16025). Alternatively: Tetrahydrofolate + NADP+ <=> Dihydrofolate + NADPH + H+ (R00939, EC 1.5.1.3). Catalysed by dihydrofolate reductase: folA; dihydromonapterin reductase / dihydrofolate reductase: folM.

[PreQ1 biosynthesis, GTP => 7-Aminomethyl-7-deazaguanine (module M00988, partly present)]
Step 1: GTP => Formamidopyrimidine nucleoside triphosphate. Reaction R00428 (folE), as in step 1 of module M00126.
Step 2: Formamidopyrimidine nucleoside triphosphate => 2,5-Diaminopyrimidine nucleoside triphosphate. Reaction R05046 (folE), as in step 2 of module M00126.
Step 3: 2,5-Diaminopyrimidine nucleoside triphosphate => 2,5-Diamino-6-(5'-triphosphoryl-3',4'-trihydroxy-2'-oxopentyl)-amino-4-oxopyrimidine. Reaction R05048 (folE), as in step 3 of module M00126.
Step 4: 2,5-Diamino-6-(5'-triphosphoryl-3',4'-trihydroxy-2'-oxopentyl)-amino-4-oxopyrimidine => 7,8-Dihydroneopterin 3'-triphosphate. Reaction R04639 (folE), as in step 4 of module M00126.
Step 5: 7,8-Dihydroneopterin 3'-triphosphate => 6-Carboxy-5,6,7,8-tetrahydropterin. Reaction R09959.
Step 6: 6-Carboxy-5,6,7,8-tetrahydropterin => 7-Carboxy-7-carbaguanine. 6-Carboxy-5,6,7,8-tetrahydropterin <=> 7-Carboxy-7-carbaguanine + Ammonia (R10002, EC 4.3.99.3). Catalysed by 7-carboxy-7-deazaguanine synthase: queE (ACOJRU_05515).
Step 7: 7-Carboxy-7-carbaguanine => 7-Cyano-7-carbaguanine. 2 ATP + Ammonia + 7-Carboxy-7-carbaguanine <=> 2 AMP + 2 Diphosphate + 7-Cyano-7-carbaguanine (R09978, EC 6.3.4.20). Catalysed by 7-cyano-7-deazaguanine synthase: queC (ACOJRU_05510).
Step 8: 7-Cyano-7-carbaguanine => 7-Aminomethyl-7-carbaguanine. 7-Aminomethyl-7-carbaguanine + 2 NADP+ <=> 7-Cyano-7-carbaguanine + 2 NADPH + 2 H+ (R07605, EC 1.7.1.13). Catalysed by 7-cyano-7-deazaguanine reductase: queF (ACOJRU_04255).

[Further reactions]
  GTP => 2,5-Diamino-6-(5-phospho-D-ribosylamino)pyrimidin-4(3H)-one. GTP + 4 H2O <=> Formate + 2,5-Diamino-6-(5-phospho-D-ribosylamino)pyrimidin-4(3H)-one + 2 Orthophosphate (R00425, EC 3.5.4.25). Catalysed by GTP cyclohydrolase II: ribA (ACOJRU_00895); 3,4-dihydroxy 2-butanone 4-phosphate synthase / GTP cyclohydrolase II: ribBA (ACOJRU_11660).
  GTP => (8S)-3',8-Cyclo-7,8-dihydroguanosine 5'-triphosphate. GTP + S-Adenosyl-L-methionine + Reduced acceptor <=> (8S)-3',8-Cyclo-7,8-dihydroguanosine 5'-triphosphate + 5'-Deoxyadenosine + L-Methionine + Acceptor (R09394, EC 4.1.99.22). Catalysed by GTP 3',8-cyclase: moaA (ACOJRU_06200).
  (8S)-3',8-Cyclo-7,8-dihydroguanosine 5'-triphosphate => Precursor Z. (8S)-3',8-Cyclo-7,8-dihydroguanosine 5'-triphosphate + H2O <=> Precursor Z + Diphosphate (R11372, EC 4.6.1.17). Catalysed by cyclic pyranopterin monophosphate synthase: moaC (ACOJRU_07690).
  Molybdopterin => Adenylated molybdopterin. ATP + Molybdopterin <=> Diphosphate + Adenylated molybdopterin (R09726, EC 2.7.7.75). Catalysed by molybdopterin adenylyltransferase: moaB (ACOJRU_07685).
  7,8-Dihydroneopterin 3'-triphosphate <=> 7,8-Dihydromonapterin 3'-triphosphate (R11082, EC 5.1.99.7). Catalysed by D-erythro-7,8-dihydroneopterin triphosphate epimerase: folX (ACOJRU_06320).
  7,8-Dihydroneopterin => 7,8-Dihydroxanthopterin. 7,8-Dihydroneopterin + Oxygen <=> 7,8-Dihydroxanthopterin + Formate + Glycolaldehyde (R11037, EC 1.13.11.81). Catalysed by 7,8-dihydroneopterin aldolase/epimerase/oxygenase: folB.
  7,8-Dihydroneopterin <=> 7,8-Dihydromonapterin (R11073, EC 5.1.99.8). Catalysed by 7,8-dihydroneopterin aldolase/epimerase/oxygenase: folB.
  7,8-Dihydromonapterin => 5,6,7,8-Tetrahydromonapterin. 5,6,7,8-Tetrahydromonapterin + NADP+ <=> 7,8-Dihydromonapterin + NADPH + H+ (R11019, EC 1.5.1.50). Catalysed by dihydromonapterin reductase / dihydrofolate reductase: folM.
  Dihydrofolate <=> Folate. Dihydrofolate + NAD+ <=> Folate + NADH + H+ (R02235, EC 1.5.1.3). Catalysed by dihydrofolate reductase: folA.
  Folate => Tetrahydrofolate. Tetrahydrofolate + 2 NAD+ <=> Folate + 2 NADH + 2 H+ (R00937, EC 1.5.1.3). Catalysed by dihydrofolate reductase: folA.
  Folate => Tetrahydrofolate. Tetrahydrofolate + 2 NADP+ <=> Folate + 2 NADPH + 2 H+ (R00940, EC 1.5.1.3). Catalysed by dihydrofolate reductase: folA.
  Dihydrofolate <=> Folate. Dihydrofolate + NADP+ <=> Folate + NADPH + H+ (R02236, EC 1.5.1.3). Catalysed by dihydrofolate reductase: folA.
  Tetrahydrobiopterin => 4a-Hydroxytetrahydrobiopterin. L-Phenylalanine + Tetrahydrobiopterin + Oxygen <=> L-Tyrosine + 4a-Hydroxytetrahydrobiopterin (R07211, EC 1.14.16.1). Catalysed by phenylalanine-4-hydroxylase: phhA (ACOJRU_05015).
  7,8-Dihydrobiopterin => Tetrahydrobiopterin. Tetrahydrobiopterin + NADP+ <=> 7,8-Dihydrobiopterin + NADPH + H+ (R11765, EC 1.5.1.3). Catalysed by dihydrofolate reductase: folA.
  Chorismate => 4-Amino-4-deoxychorismate. Chorismate + L-Glutamine <=> 4-Amino-4-deoxychorismate + L-Glutamate (R01716, EC 2.6.1.85). Catalysed by para-aminobenzoate synthetase component I: pabB (ACOJRU_08990).
  4-Amino-4-deoxychorismate => 4-Aminobenzoate. 4-Amino-4-deoxychorismate <=> 4-Aminobenzoate + Pyruvate (R05553, EC 4.1.3.38). Catalysed by 4-amino-4-deoxychorismate lyase: pabC (ACOJRU_07610).
